A KEGG organism pathway
Organism: Alkalicoccobacillus gibsonii (Prokaryotes > Bacteria > Bacilli > Alkalicoccobacillus)
Derived from the reference map by orthology, which does not show that the pathway is active here.

[Reactions]
  Catechol => 2-Hydroxymuconate semialdehyde. Catechol + Oxygen <=> 2-Hydroxymuconate semialdehyde (R00816, EC 1.13.11.2). Catalysed by catechol 2,3-dioxygenase: BGM20_19300.
  2-Hydroxymuconate <=> gamma-Oxalocrotonate (R03966, EC 5.3.2.6). Catalysed by 4-oxalocrotonate tautomerase: BGM20_13025.
  3-Oxoadipyl-CoA => Succinyl-CoA + Acetyl-CoA. Succinyl-CoA + Acetyl-CoA <=> CoA + 3-Oxoadipyl-CoA (R00829, EC 2.3.1.16). Catalysed by acetyl-CoA acyltransferase: BGM20_10525.
  2-Carboxy-2,5-dihydro-5-oxofuran-2-acetate <=> 2-Oxo-2,3-dihydrofuran-5-acetate. 2-Carboxy-2,5-dihydro-5-oxofuran-2-acetate <=> 2-Oxo-2,3-dihydrofuran-5-acetate + CO2 (R03470, EC 4.1.1.44). Catalysed by 4-carboxymuconolactone decarboxylase: BGM20_13500.
  3-Hydroxypimeloyl-CoA => 3-Oxopimeloyl-CoA. 3-Hydroxypimeloyl-CoA + NAD+ <=> 3-Oxopimeloyl-CoA + NADH + H+ (R05305, EC 1.1.1.35). Catalysed by 3-hydroxyacyl-CoA dehydrogenase: BGM20_10530.
  3-Oxopimeloyl-CoA => Glutaryl-CoA. 3-Oxopimeloyl-CoA + CoA <=> Glutaryl-CoA + Acetyl-CoA (R05586, EC 2.3.1.16). Catalysed by acetyl-CoA acyltransferase: BGM20_10525.
  Crotonoyl-CoA => (S)-3-Hydroxybutanoyl-CoA. (S)-3-Hydroxybutanoyl-CoA <=> Crotonoyl-CoA + H2O (R03026, EC 4.2.1.17). Catalysed by enoyl-CoA hydratase: BGM20_08210.
  (S)-3-Hydroxybutanoyl-CoA => Acetoacetyl-CoA. (S)-3-Hydroxybutanoyl-CoA + NADP+ <=> Acetoacetyl-CoA + NADPH + H+ (R01976, EC 1.1.1.157). Catalysed by 3-hydroxybutyryl-CoA dehydrogenase: BGM20_05825.
  Acetoacetyl-CoA => Acetyl-CoA. 2 Acetyl-CoA <=> CoA + Acetoacetyl-CoA (R00238, EC 2.3.1.16, 2.3.1.9). Catalysed by acetyl-CoA C-acetyltransferase: BGM20_20450, BGM20_05830; acetyl-CoA acyltransferase: BGM20_10525.
  3-Sulfocatechol => 2-Hydroxymuconate. 3-Sulfocatechol + Oxygen + H2O <=> 2-Hydroxymuconate + Sulfite (R07795, EC 1.13.11.2). Catalysed by catechol 2,3-dioxygenase: BGM20_19300.

Name of this pathway: Benzoate degradation - Alkalicoccobacillus gibsonii
KEGG pathway bgi00362
Class: Metabolism > Xenobiotics biodegradation and metabolism
